Organism: Zymoseptoria tritici IPO323. Proteins placed by automatic annotation (unreviewed entries).

Sub-pathway: S-adenosyl-L-methionine from L-methionine
Step 1 of 1: methionine adenosyltransferase (EC 2.5.1.6). Genes: MYCGRDRAFT_59773 (F9XCX4)
  L-methionine + ATP + H2O = S-adenosyl-L-methionine + phosphate + diphosphate [RHEA:21080]

Pathway: S-adenosyl-L-methionine biosynthesis (amino-acid biosynthesis) in Zymoseptoria tritici IPO323.
